Organism: Heterodermia speciosa. Proteins placed by automatic annotation (unreviewed entries).

Member: lycopene beta-cyclase (EC 5.5.1.19); 15-cis-phytoene synthase (EC 2.5.1.32). Genes: HETSPECPRED_008822 (A0A8H3HZL3)
  gamma-carotene = all-trans-beta-carotene [RHEA:32239]
  all-trans-lycopene = gamma-carotene [RHEA:32219]
  2 (2E,6E,10E)-geranylgeranyl diphosphate = 15-cis-phytoene + 2 diphosphate [RHEA:34475]

Pathway: beta-carotene biosynthesis (carotenoid biosynthesis) in Heterodermia speciosa.
